RIMS3
Organism: Homo sapiens
Evidence: text mining, prediction, high-throughput screens or automatic expansion of pathway diagrams; not curated as such by hand
Identifier: Q9UJD0
Protein name: Regulating synaptic membrane exocytosis protein 3

Text-mined or predicted regulation:
- EGF (Pro-epidermal growth factor) acts on RIMS3 [BEL-Large-Corpus; PMID 17081983]
- Transcription factors without a cited paper, each regulates transcription of RIMS3: CTCF, EGR1, ESR1, HNF4A, MITF, RUNX1, TFAP2C [PAZAR, DoRothEA confidence D]; NR1H3 [ReMap, DoRothEA confidence D]; STAT1 [HOCOMOCO, PAZAR, DoRothEA confidence C]
- Phosphorylation at Tyr245 by EGF [BEL-Large-Corpus; PMID 17081983]